Organism: Peteryoungia glycinendophytica. Proteins placed by automatic annotation (unreviewed entries).

Sub-pathway: 5-phospho-alpha-D-ribose 1-diphosphate from D-ribose 5-phosphate (route I)
Step 1 of 1: ribose-phosphate diphosphokinase (EC 2.7.6.1). Genes: prs (FJQ55_12600, A0A504UAT5)
  D-ribose 5-phosphate + ATP = 5-phospho-alpha-D-ribose 1-diphosphate + AMP + H(+) [RHEA:15609]

Sub-pathway: 5-phospho-alpha-D-ribose 1-diphosphate from D-ribose 5-phosphate (route II)
Step 3 of 3: ribose 1,5-bisphosphate phosphokinase (EC 2.7.4.23). Genes: phnN (FJQ55_19835, A0A504TTD0)
  alpha-D-ribose 1,5-bisphosphate + ATP = 5-phospho-alpha-D-ribose 1-diphosphate + ADP [RHEA:20109]

Not placed at a step:
Member: phosphopentomutase (EC 5.4.2.7). Genes: deoB (FJQ55_00265, A0A504U7D5)
  2-deoxy-alpha-D-ribose 1-phosphate = 2-deoxy-D-ribose 5-phosphate [RHEA:27658]
  alpha-D-ribose 1-phosphate = D-ribose 5-phosphate [RHEA:18793]

Pathway: 5-phospho-alpha-D-ribose 1-diphosphate biosynthesis (metabolic intermediate biosynthesis) in Peteryoungia glycinendophytica.
